Organism: Carica papaya
Source: MapMan bin assignment (PLAZA 5.0)

Genes assigned to this bin (4):
Cpa.g.sc2.208, Cpa.g.sc3.394, Cpa.g.sc48.69, Cpa.g.sc73.5

MapMan bin: RNA processing > organelle machinery > RNA modification > C-to-U RNA editing > RNA editing factor (OZ)
Identifier: 16.11.3.3.3
Parent bin: RNA processing > organelle machinery > RNA modification > C-to-U RNA editing
